Organism: Brevibacterium linens. Proteins placed by automatic annotation (unreviewed entries).

Member: glycerol-3-phosphate dehydrogenase [NAD(P)(+)] (EC 1.1.1.94); glycerol-3-phosphate dehydrogenase (NAD(+)) (EC 1.1.1.8). Genes: gpsA (AE0388_2635, A0A0B8ZZV9)
  sn-glycerol 3-phosphate + NAD(+) = dihydroxyacetone phosphate + NADH + H(+) [RHEA:11092]
  sn-glycerol 3-phosphate + NADP(+) = dihydroxyacetone phosphate + NADPH + H(+) [RHEA:11096]

Pathway: glycerophospholipid metabolism (membrane lipid metabolism) in Brevibacterium linens.
